One subsystem of SRR22360824_bin.21 (ParkinsonLab/Chicken_microbiome), a genome-scale metabolic model of Candidatus Gallimonas gallistercoris: 10 reactions and 9 genes.

reaction | equation | compartment | EC | gene rule | PMID
alpha-D-Glucose 1-phosphate 1,6-phosphomutase | Glucose-1-phosphate ⇌ D-glucose-6-phosphate | cytosol | 5.4.2.2, 2.7.5.1 | k141_71903_1805_2695 | -
D-Ribose 1,5-phosphomutase | Ribose 1-phosphate ⇌ ribose-5-phosphate | cytosol | 5.4.2.2, 2.7.5.1 | k141_157253_510_2474 | -
dTTP:alpha-D-glucose-1-phosphate thymidylyltransferase | Glucose-1-phosphate + TTP ⇌ PPi + dTDPglucose | cytosol | 2.7.7.24 | k141_22746_19117_20076 | -
dTDPglucose 4,6-hydro-lyase | dTDPglucose → H2O + dTDP-4-oxo-6-deoxy-D-glucose | cytosol | 4.2.1.46 | - | -
dTDP-4-dehydro-6-deoxy-D-glucose 3,5-epimerase | dTDP-4-oxo-6-deoxy-D-glucose ⇌ dTDP-4-oxo-L-rhamnose | cytosol | 5.1.3.13 | k141_183738_10723_9893 | -
dTDP-6-deoxy-L-mannose:NADP+ 4-oxidoreductase | NADP + dTDP-rhamnose ⇌ H+ + NADPH + dTDP-4-oxo-L-rhamnose | cytosol | 1.1.1.133 | k141_72265_9688_8378 | -
alpha-D-Hexose 1-phosphate 1,6-phosphomutase | alpha-D-Hexose 1-phosphate ⇌ alpha-D-Hexose 6-phosphate | cytosol | 5.4.2.2, 2.7.5.1 | k141_163402_2926_4263 | -
dTDP-6-deoxy-L-mannose:NADP+ 4-oxidoreductase | NADP + GDP-L-rhamnose ⇌ H+ + NADPH + GDP-4-oxo-L-rhamnose | cytosol | 1.1.1.133 | k141_122065_148_1398 | -
alpha-D-glucose 1,6-phosphomutase | Glucose-1-phosphate ⇌ beta-D-Glucose 6-phosphate | cytosol | 5.4.2.2, 2.7.5.1 | k141_40304_6482_5022 | -
D-Ribose 1,5-phosphomutase | Ribose 1-phosphate ⇌ alpha-D-Ribose 5-phosphate | cytosol | 5.4.2.2, 2.7.5.1 | k141_64666_3898_2972 | -

Genes: k141_71903_1805_2695, k141_157253_510_2474, k141_22746_19117_20076, k141_183738_10723_9893, k141_72265_9688_8378, k141_163402_2926_4263, k141_122065_148_1398, k141_40304_6482_5022, k141_64666_3898_2972

Subsystem: dTDP-L-rhamnose biosynthesis